Pathway: Ascorbate and aldarate metabolism - Mycobacteroides saopaulense
KEGG pathway msao00053
Organism: Mycobacteroides saopaulense (Prokaryotes > Bacteria > Actinomycetota > Mycobacteroides)
The steps and any description are KEGG's general ones. This genome's genes are matched to them by orthology.
Class: Metabolism > Carbohydrate metabolism

Reactions:
  UDP-glucose => UDP-glucuronate. UDP-glucose + H2O + 2 NAD+ <=> UDP-glucuronate + 2 NADH + 2 H+ (R00286, EC 1.1.1.22). Catalysed by UDPglucose 6-dehydrogenase: MYCSP_20210.
  D-Glucuronolactone <=> D-Glucarate. D-Glucuronolactone + NAD+ + 2 H2O <=> D-Glucarate + NADH + H+ (R02957, EC 1.2.1.3). Catalysed by aldehyde dehydrogenase (NAD+): MYCSP_05380, MYCSP_20905, MYCSP_21480.
  2,5-Dioxopentanoate <=> 2-Oxoglutarate. 2,5-Dioxopentanoate + NADP+ + H2O <=> 2-Oxoglutarate + NADPH + H+ (R00264, EC 1.2.1.3). Catalysed by aldehyde dehydrogenase (NAD+): MYCSP_05380, MYCSP_20905, MYCSP_21480.
